Pathway: Biotin metabolism - Brooklawnia propionicigenes
KEGG pathway broo00780
Organism: Brooklawnia propionicigenes (Prokaryotes > Bacteria > Actinomycetota > Brooklawnia)
The steps and any description are KEGG's general ones. This genome's genes are matched to them by orthology.
Class: Metabolism > Metabolism of cofactors and vitamins

Biotin (vitamin H or vitamin B7) is the essential cofactor of biotin-dependent carboxylases, such as pyruvate carboxylase and acetyl-CoA carboxylase. Mammals cannot synthesize biotin, while in bacteria, fungi, and plants it is synthesized from pimelate thioester through different pathways. In E. coli and many organisms, pimelate thioester is derived from malonyl-ACP. The pathway starts with the methylation to malonyl-ACP methyl ester, followed by the fatty acid chain elongation cycle to form pimeloyl-ACP methyl ester, which is then demethylated to form pimeloyl-ACP. Pimeloyl-ACP is converted to biotin through the final four steps in the biotin bicyclic ring assembly, which are conserved among biotin-producing organisms. In B. subtilis, biotin is derived from pimeloyl-ACP formed by oxidative cleavage of long-chain acyl-ACPs. Some bacteria synthesize biotin from pimeloyl-CoA derived from pimelate. Biotin is covalently attached to biotin-dependent carboxylase by biotin protein ligase, also known as holocarboxylase synthase in mammals, to form an active holocarboxylase. After degradation of the biotinylated carboxylase into biocytin, it is further degraded by biotinidase to release free biotin, which is recycled in holocarboxylase synthesis. Biotin is catabolized by beta-oxidation of the valeric acid side chain or oxidation of sulfur in the heterocyclic ring.

Reactions:
* Malonyl-[acp] methyl ester => 3-Ketoglutaryl-[acp] methyl ester. Malonyl-[acp] methyl ester + Malonyl-[acyl-carrier protein] <=> 3-Ketoglutaryl-[acp] methyl ester + CO2 + Acyl-carrier protein (R10115, EC 2.3.1.179). Catalysed by 3-oxoacyl-[acyl-carrier-protein] synthase II: brsh051_26760.
* 3-Ketoglutaryl-[acp] methyl ester => 3-Hydroxyglutaryl-[acp] methyl ester. 3-Ketoglutaryl-[acp] methyl ester + NADPH + H+ <=> 3-Hydroxyglutaryl-[acp] methyl ester + NADP+ (R10116, EC 1.1.1.100). Catalysed by 3-oxoacyl-[acyl-carrier protein] reductase: fabG (brsh051_02150), brsh051_04560.
* Glutaryl-[acp] methyl ester => 3-Ketopimeloyl-[acp] methyl ester. Glutaryl-[acp] methyl ester + Malonyl-[acyl-carrier protein] <=> 3-Ketopimeloyl-[acp] methyl ester + CO2 + Acyl-carrier protein (R10119, EC 2.3.1.179). Catalysed by 3-oxoacyl-[acyl-carrier-protein] synthase II: brsh051_26760.
* 3-Ketopimeloyl-[acp] methyl ester => 3-Hydroxypimeloyl-[acp] methyl ester. 3-Ketopimeloyl-[acp] methyl ester + NADPH + H+ <=> 3-Hydroxypimeloyl-[acp] methyl ester + NADP+ (R10120, EC 1.1.1.100). Catalysed by 3-oxoacyl-[acyl-carrier protein] reductase: fabG, brsh051_04560.
* Biotin => Biotinyl-5'-AMP. ATP + Biotin <=> Diphosphate + Biotinyl-5'-AMP (R01074, EC 6.3.4.15). Catalysed by BirA family transcriptional regulator, biotin operon repressor / biotin---[acetyl-CoA-carboxylase] ligase: brsh051_23020.
* Biotinyl-5'-AMP => Holo-[carboxylase]. Biotinyl-5'-AMP + Apo-[carboxylase] <=> AMP + Holo-[carboxylase] (R05145, EC 6.3.4.15). Catalysed by BirA family transcriptional regulator, biotin operon repressor / biotin---[acetyl-CoA-carboxylase] ligase: brsh051_23020.
